Organism: Tarenaya hassleriana
Source: MapMan bin assignment (PLAZA 5.0)

Genes assigned to this bin (1):
- THA.LOC104827547

MapMan bin: Protein homeostasis > ubiquitin-proteasome system > ubiquitin-fold protein conjugation > Cullin-based ubiquitylation complexes > CUL3-BTB E3 ubiquitin ligase complexes > BTB/POZ substrate adaptor activities > substrate adaptor (NCL/NCH)
Identifier: 19.2.2.8.2.2.9
Parent bin: Protein homeostasis > ubiquitin-proteasome system > ubiquitin-fold protein conjugation > Cullin-based ubiquitylation complexes > CUL3-BTB E3 ubiquitin ligase complexes > BTB/POZ substrate adaptor activities
